Polypeptide chain elongation in Larimichthys crocea

Class: Protein biosynthesis. Proteins placed by automatic annotation (unreviewed entries).

Member: protein-synthesizing GTPase (EC 3.6.5.3). Genes: GFM1 (D5F01_LYC06175, A0A6G0IUP9)
  GTP + H2O = GDP + phosphate + H(+) [RHEA:19669]
